Organism: Luteimonas marina. Proteins placed by automatic annotation (unreviewed entries).

Sub-pathway: 1-deoxy-D-xylulose 5-phosphate from D-glyceraldehyde 3-phosphate and pyruvate
Step 1 of 1: 1-deoxy-D-xylulose-5-phosphate synthase (EC 2.2.1.7). Genes: dxs (FQY83_11155, A0A5C5U484)
  D-glyceraldehyde 3-phosphate + pyruvate + H(+) = 1-deoxy-D-xylulose 5-phosphate + CO2 [RHEA:12605]

Pathway: 1-deoxy-D-xylulose 5-phosphate biosynthesis (metabolic intermediate biosynthesis) in Luteimonas marina.
